Chorismate biosynthesis in Mongoliitalea lutea

Class: Metabolic intermediate biosynthesis. Proteins placed by automatic annotation (unreviewed entries).

Sub-pathway: chorismate from D-erythrose 4-phosphate and phosphoenolpyruvate
Step 3 of 7: 3-dehydroquinate dehydratase (EC 4.2.1.10). Genes: aroQ (GCM10008106_27610, A0A8J3G6D3)
  3-dehydroquinate = 3-dehydroshikimate + H2O [RHEA:21096]
Step 5 of 7: shikimate kinase (EC 2.7.1.71). Genes: aroK (GCM10008106_14060, A0A8J3CX29)
  shikimate + ATP = 3-phosphoshikimate + ADP + H(+) [RHEA:13121]
Step 6 of 7: 3-phosphoshikimate 1-carboxyvinyltransferase (EC 2.5.1.19). Genes: aroA (GCM10008106_34400, A0A8J3D0E9)
  3-phosphoshikimate + phosphoenolpyruvate = 5-O-(1-carboxyvinyl)-3-phosphoshikimate + phosphate [RHEA:21256]
Step 7 of 7: chorismate synthase (EC 4.2.3.5). Genes: aroC (GCM10008106_28610, A0A8J3CZY8)
  5-O-(1-carboxyvinyl)-3-phosphoshikimate = chorismate + phosphate [RHEA:21020]
